Thiamine diphosphate biosynthesis in Enterovirga aerilata

Class: Cofactor biosynthesis. Proteins placed by automatic annotation (unreviewed entries).

Sub-pathway: thiamine phosphate from 4-amino-2-methyl-5-diphosphomethylpyrimidine and 4-methyl-5-(2-phosphoethyl)-thiazole
Step 1 of 1: thiamine phosphate synthase (EC 2.5.1.3). Genes: HJG44_08265 (A0A849HXY0)
  2-(2-carboxy-4-methylthiazol-5-yl)ethyl phosphate + 4-amino-2-methyl-5-(diphosphooxymethyl)pyrimidine + 2 H(+) = thiamine phosphate + CO2 + diphosphate [RHEA:47848]
  2-[(2R,5Z)-2-carboxy-4-methylthiazol-5(2H)-ylidene]ethyl phosphate + 4-amino-2-methyl-5-(diphosphooxymethyl)pyrimidine + 2 H(+) = thiamine phosphate + CO2 + diphosphate [RHEA:47844]
  4-methyl-5-(2-phosphooxyethyl)-thiazole + 4-amino-2-methyl-5-(diphosphooxymethyl)pyrimidine + H(+) = thiamine phosphate + diphosphate [RHEA:22328]

Sub-pathway: thiamine diphosphate from thiamine phosphate
Step 1 of 1: thiamine-phosphate kinase (EC 2.7.4.16). Genes: thiL (HJG44_13005, A0A849I7M9)
  thiamine phosphate + ATP = thiamine diphosphate + ADP [RHEA:15913]

Not placed at a step:
Member: phosphomethylpyrimidine synthase (EC 4.1.99.17). Genes: thiC (HJG44_21380, A0A849IBY7)
  5-amino-1-(5-phospho-beta-D-ribosyl)imidazole + S-adenosyl-L-methionine = 4-amino-2-methyl-5-(phosphooxymethyl)pyrimidine + CO + 5'-deoxyadenosine + formate + L-methionine + 3 H(+) [RHEA:24840]
Member: thiazole synthase (EC 2.8.1.10). Genes: thiG (HJG44_08260, A0A849I7W6)
  [ThiS sulfur-carrier protein]-C-terminal-Gly-aminoethanethioate + 2-iminoacetate + 1-deoxy-D-xylulose 5-phosphate = [ThiS sulfur-carrier protein]-C-terminal Gly-Gly + 2-[(2R,5Z)-2-carboxy-4-methylthiazol-5(2H)-ylidene]ethyl phosphate + 2 H2O + H(+) [RHEA:26297]
Other members. Genes: thiD (HJG44_05705, A0A849HXQ7)
